# Porphyrin metabolism - Minwuia sp. contig_746
KEGG pathway minw00860
Organism: Minwuia sp. contig_746 (Prokaryotes > Bacteria > Alphaproteobacteria > Minwuia)
Derived from the reference map by orthology, which does not show that the pathway is active here.
Only part of this genome's gene assignments is listed here.
Class: Metabolism > Metabolism of cofactors and vitamins

Porphyrins are a group of chemical compounds with the backbone ring structure consisting of four linked pyrrole units. Metal complexes of porphyrins, as well as those of corrinoids with the one-carbon shorter ring structure, play important biological roles. They include iron-containing heme, magnesium-containing chlorophyll, nickel-containing coenzyme F430 and cobalt-containing cobamide (such as vitamin B12 coenzyme) as shown in this map.

Cobalamin biosynthesis, cobyrinate a,c-diamide => cobalamin (module M00122, complete in this genome)
(1) Cob(II)yrinate a,c diamide => Adenosyl cobyrinate a,c diamide. Reaction R12184.
(2) Adenosyl cobyrinate a,c diamide => Adenosyl cobyrinate hexaamide. Reaction R05225.
(3) Adenosyl cobyrinate hexaamide => Adenosyl cobinamide. ATP + Adenosyl cobyrinate hexaamide + (R)-1-Aminopropan-2-ol <=> ADP + Orthophosphate + Adenosyl cobinamide (R07302, EC 6.3.1.10). Catalysed by cobalamin biosynthesis protein CobC: cobD (ACMVY4_21410); adenosylcobinamide-phosphate synthase: cbiB (ACMVY4_21415).
(4) Adenosyl cobinamide => Adenosyl cobinamide phosphate. Adenosyl cobinamide + ATP <=> Adenosyl cobinamide phosphate + ADP (R05221, EC 2.7.1.156). Catalysed by adenosylcobinamide kinase / adenosylcobinamide-phosphate guanylyltransferase: cobU (ACMVY4_10505). Alternatively: Adenosyl cobinamide + GTP <=> Adenosyl cobinamide phosphate + GDP (R06558, EC 2.7.1.156). Catalysed by adenosylcobinamide kinase / adenosylcobinamide-phosphate guanylyltransferase: cobU.
- Alternative to steps 3-4: Adenosyl cobyrinate hexaamide => Adenosyl cobinamide phosphate. Adenosyl cobyrinate hexaamide + D-1-Aminopropan-2-ol O-phosphate + ATP <=> Adenosyl cobinamide phosphate + ADP + Orthophosphate (R06529, EC 6.3.1.10). Catalysed by cobalamin biosynthesis protein CobC: cobD; adenosylcobinamide-phosphate synthase: cbiB.
(5) Adenosyl cobinamide phosphate => Adenosine-GDP-cobinamide. Adenosyl cobinamide phosphate + GTP <=> Adenosine-GDP-cobinamide + Diphosphate (R05222, EC 2.7.7.62). Catalysed by adenosylcobinamide kinase / adenosylcobinamide-phosphate guanylyltransferase: cobU.
(6) New starting compound: Dimethylbenzimidazole => N1-(5-Phospho-alpha-D-ribosyl)-5,6-dimethylbenzimidazole. Nicotinate D-ribonucleotide + Dimethylbenzimidazole <=> Nicotinate + N1-(5-Phospho-alpha-D-ribosyl)-5,6-dimethylbenzimidazole + H+ (R04148, EC 2.4.2.21). Catalysed by nicotinate-nucleotide--dimethylbenzimidazole phosphoribosyltransferase: cobT (ACMVY4_10500).
(7) N1-(5-Phospho-alpha-D-ribosyl)-5,6-dimethylbenzimidazole => alpha-Ribazole. Reaction R04594.
(8) Adenosine-GDP-cobinamide + alpha-Ribazole => Cobamide coenzyme. Cobamide coenzyme + GMP <=> Adenosine-GDP-cobinamide + alpha-Ribazole (R05223, EC 2.7.8.26). Catalysed by adenosylcobinamide-GDP ribazoletransferase: cobS (ACMVY4_10510).

Heme biosynthesis, plants and bacteria, glutamate => heme (module M00121, partly present)
(1) L-Glutamate => L-Glutamyl-tRNA(Glu). tRNA(Glu) + L-Glutamate + ATP <=> L-Glutamyl-tRNA(Glu) + Diphosphate + AMP (R05578, EC 6.1.1.17). Catalysed by glutamyl-tRNA synthetase: gltX (ACMVY4_16920).
(2) L-Glutamyl-tRNA(Glu) => (S)-4-Amino-5-oxopentanoate. Reaction R04109.
(3) (S)-4-Amino-5-oxopentanoate => 5-Aminolevulinate. Reaction R02272.
(4) 5-Aminolevulinate => Porphobilinogen. Reaction R00036.
(5) Porphobilinogen => Hydroxymethylbilane. 4 Porphobilinogen + H2O <=> Hydroxymethylbilane + 4 Ammonia (R00084, EC 2.5.1.61). Catalysed by hydroxymethylbilane synthase: hemC (ACMVY4_12200).
(6) Hydroxymethylbilane => Uroporphyrinogen III. Reaction R03165.
(7) Uroporphyrinogen III => Coproporphyrinogen III. Uroporphyrinogen III <=> Coproporphyrinogen III + 4 CO2 (R03197, EC 4.1.1.37). Catalysed by uroporphyrinogen decarboxylase: hemE (ACMVY4_03885).
(8) Coproporphyrinogen III => Protoporphyrinogen IX. Coproporphyrinogen III + Oxygen <=> Protoporphyrinogen IX + 2 CO2 + 2 H2O (R03220, EC 1.3.3.3). Catalysed by coproporphyrinogen III oxidase: hemF (ACMVY4_04120). Alternatively: Coproporphyrinogen III + 2 S-Adenosyl-L-methionine <=> Protoporphyrinogen IX + 2 CO2 + 2 L-Methionine + 2 5'-Deoxyadenosine (R06895, EC 1.3.98.3). Catalysed by oxygen-independent coproporphyrinogen III oxidase: hemN (ACMVY4_16950).
(9) Protoporphyrinogen IX => Protoporphyrin. Protoporphyrinogen IX + 3 Acceptor <=> Protoporphyrin + 3 Reduced acceptor (R12605, EC 1.3.99.-). Catalysed by protoporphyrinogen IX oxidase: hemJ (ACMVY4_03890).
(10) Protoporphyrin => Heme. Protoporphyrin + Fe2+ <=> Heme + 2 H+ (R00310, EC 4.98.1.1). Catalysed by protoporphyrin/coproporphyrin ferrochelatase: hemH (ACMVY4_21700).

Further reactions
- Uroporphyrinogen III => Precorrin 2. 2 S-Adenosyl-L-methionine + Uroporphyrinogen III <=> 2 S-Adenosyl-L-homocysteine + Precorrin 2 (R03194, EC 2.1.1.107). Catalysed by uroporphyrin-III C-methyltransferase / precorrin-2 dehydrogenase / sirohydrochlorin ferrochelatase: cysG (ACMVY4_08970), cysG (ACMVY4_11125); uroporphyrin-III C-methyltransferase: cobA (ACMVY4_19185).
- Precorrin 2 => Sirohydrochlorin. Precorrin 2 + NAD+ <=> Sirohydrochlorin + NADH + H+ (R03947, EC 1.3.1.76). Catalysed by uroporphyrin-III C-methyltransferase / precorrin-2 dehydrogenase / sirohydrochlorin ferrochelatase: cysG.
- Cobalt-sirohydrochlorin => Cobalt-factor III. Cobalt-sirohydrochlorin + S-Adenosyl-L-methionine <=> Cobalt-factor III + S-Adenosyl-L-homocysteine (R05808, EC 2.1.1.151). Catalysed by precorrin-2/cobalt-factor-2 C20-methyltransferase: cobI (ACMVY4_21385).
- Cobalt-factor III => Cobalt-precorrin 4. S-Adenosyl-L-methionine + Cobalt-factor III + Reduced acceptor <=> S-Adenosyl-L-homocysteine + Cobalt-precorrin 4 + Acceptor (R11580, EC 2.1.1.272). Catalysed by cobalt-precorrin 5A hydrolase / cobalt-factor III methyltransferase / precorrin-3B C17-methyltransferase: cobJ (ACMVY4_21380).
- Cobalt-precorrin 4 => Cobalt-precorrin 5A. Cobalt-precorrin 4 + S-Adenosyl-L-methionine <=> Cobalt-precorrin 5A + S-Adenosyl-L-homocysteine (R05810, EC 2.1.1.271). Catalysed by precorrin-4/cobalt-precorrin-4 C11-methyltransferase: cobM (ACMVY4_21375).
- Cobalt-precorrin 5A => Cobalt-precorrin 5B. Cobalt-precorrin 5A + H2O <=> Cobalt-precorrin 5B + Acetaldehyde (R07772, EC 3.7.1.12). Catalysed by cobalt-precorrin 5A hydrolase / cobalt-factor III methyltransferase / precorrin-3B C17-methyltransferase: cobJ.
- Cobalt-dihydro-precorrin 6 => Cobalt-precorrin 7. Cobalt-dihydro-precorrin 6 + S-Adenosyl-L-methionine <=> Cobalt-precorrin 7 + S-Adenosyl-L-homocysteine + CO2 (R07774, EC 2.1.1.196). Catalysed by precorrin-6B C5,15-methyltransferase / cobalt-precorrin-6B C5,C15-methyltransferase: cbiE (ACMVY4_21390).
- Cobalt-precorrin 7 => Cobalt-precorrin 8. Cobalt-precorrin 7 + S-Adenosyl-L-methionine <=> Cobalt-precorrin 8 + S-Adenosyl-L-homocysteine (R07775, EC 2.1.1.289). Catalysed by precorrin-6B C5,15-methyltransferase / cobalt-precorrin-6B C5,C15-methyltransferase: cbiE.
- Precorrin 2 => Precorrin 3A. S-Adenosyl-L-methionine + Precorrin 2 <=> S-Adenosyl-L-homocysteine + Precorrin 3A + H+ (R03948, EC 2.1.1.130). Catalysed by precorrin-2/cobalt-factor-2 C20-methyltransferase: cobI.
- Precorrin 3B => Precorrin 4. S-Adenosyl-L-methionine + Precorrin 3B <=> S-Adenosyl-L-homocysteine + Precorrin 4 (R05180, EC 2.1.1.131). Catalysed by cobalt-precorrin 5A hydrolase / cobalt-factor III methyltransferase / precorrin-3B C17-methyltransferase: cobJ.
- Precorrin 4 => Precorrin 5. S-Adenosyl-L-methionine + Precorrin 4 <=> S-Adenosyl-L-homocysteine + Precorrin 5 (R05181, EC 2.1.1.133). Catalysed by precorrin-4/cobalt-precorrin-4 C11-methyltransferase: cobM.
- Precorrin 6Y => Precorrin 8X. 2 S-Adenosyl-L-methionine + Precorrin 6Y <=> 2 S-Adenosyl-L-homocysteine + Precorrin 8X + CO2 (R05149, EC 2.1.1.132). Catalysed by precorrin-6B C5,15-methyltransferase / cobalt-precorrin-6B C5,C15-methyltransferase: cbiE.
- Hydrogenobyrinate a,c diamide => Cob(II)yrinate a,c diamide. Hydrogenobyrinate a,c diamide + Cobalt ion + ATP + H2O <=> Cob(II)yrinate a,c diamide + Orthophosphate + ADP + H+ (R05227, EC 6.6.1.2). Catalysed by cobaltochelatase CobS: cobS (ACMVY4_06320); cobaltochelatase CobT: cobT (ACMVY4_06325).
- Coproporphyrin III => Fe-coproporphyrin III. Fe-coproporphyrin III + 2 H+ <=> Coproporphyrin III + Fe2+ (R11329, EC 4.99.1.9). Catalysed by protoporphyrin/coproporphyrin ferrochelatase: hemH.
- Glycine => 5-Aminolevulinate. Succinyl-CoA + Glycine <=> 5-Aminolevulinate + CoA + CO2 (R00830, EC 2.3.1.37). Catalysed by 5-aminolevulinate synthase: hemA (ACMVY4_11010).
- Sirohydrochlorin => Siroheme. Siroheme + 2 H+ <=> Fe2+ + Sirohydrochlorin (R02864, EC 4.99.1.4). Catalysed by uroporphyrin-III C-methyltransferase / precorrin-2 dehydrogenase / sirohydrochlorin ferrochelatase: cysG.
- Uroporphyrinogen I => Coproporphyrinogen I. Uroporphyrinogen I <=> Coproporphyrinogen I + 4 CO2 (R04972, EC 4.1.1.37). Catalysed by uroporphyrinogen decarboxylase: hemE.
- Protoporphyrin => Magnesium protoporphyrin. ATP + Protoporphyrin + Magnesium cation + H2O <=> ADP + Orthophosphate + Magnesium protoporphyrin + 2 H+ (R03877, EC 6.6.1.1). Catalysed by magnesium chelatase subunit H: ACMVY4_11060; magnesium chelatase subunit D: ACMVY4_10910; magnesium chelatase subunit I: bchI (ACMVY4_10905).
- Magnesium protoporphyrin monomethyl ester => 13(1)-Hydroxy-magnesium-protoporphyrin IX 13-monomethyl ester. Magnesium protoporphyrin monomethyl ester + NADPH + H+ + Oxygen <=> 13(1)-Hydroxy-magnesium-protoporphyrin IX 13-monomethyl ester + NADP+ + H2O (R06265, EC 1.14.13.81). Catalysed by magnesium-protoporphyrin IX monomethyl ester (oxidative) cyclase: acsF (ACMVY4_11020).
- 13(1)-Hydroxy-magnesium-protoporphyrin IX 13-monomethyl ester => 13(1)-Oxo-magnesium-protoporphyrin IX 13-monomethyl ester. 13(1)-Hydroxy-magnesium-protoporphyrin IX 13-monomethyl ester + NADPH + H+ + Oxygen <=> 13(1)-Oxo-magnesium-protoporphyrin IX 13-monomethyl ester + NADP+ + 2 H2O (R06266, EC 1.14.13.81). Catalysed by magnesium-protoporphyrin IX monomethyl ester (oxidative) cyclase: acsF.
- 13(1)-Oxo-magnesium-protoporphyrin IX 13-monomethyl ester => Divinylprotochlorophyllide. 13(1)-Oxo-magnesium-protoporphyrin IX 13-monomethyl ester + NADPH + H+ + Oxygen <=> Divinylprotochlorophyllide + NADP+ + 2 H2O (R06267, EC 1.14.13.81). Catalysed by magnesium-protoporphyrin IX monomethyl ester (oxidative) cyclase: acsF.
- Chlorophyllide => Chlorophyll a. Chlorophyllide + Phytyl diphosphate <=> Chlorophyll a + Diphosphate (R06284, EC 2.5.1.62). Catalysed by chlorophyll/bacteriochlorophyll a synthase: chlG (ACMVY4_11095).
- Chlorophyllide => 3-Vinylbacteriochlorophyllide a. Chlorophyllide + 2 Reduced ferredoxin + ATP + H2O + 2 H+ <=> 3-Vinylbacteriochlorophyllide a + 2 Oxidized ferredoxin + ADP + Orthophosphate (R09053, EC 1.3.7.15). Catalysed by 3,8-divinyl chlorophyllide a/chlorophyllide a reductase subunit Y: bchY (ACMVY4_10970); 3,8-divinyl chlorophyllide a/chlorophyllide a reductase subunit Z: bchZ (ACMVY4_10975).
- 3-Vinylbacteriochlorophyllide a => 3-Hydroxyethylbacteriochlorophyllide a. 3-Vinylbacteriochlorophyllide a + H2O <=> 3-Hydroxyethylbacteriochlorophyllide a (R09054, EC 4.2.1.165). Catalysed by 3-vinyl bacteriochlorophyllide hydratase: bchF (ACMVY4_11075).
- 3-Hydroxyethylbacteriochlorophyllide a => Bacteriochlorophyllide a. 3-Hydroxyethylbacteriochlorophyllide a + NAD+ <=> Bacteriochlorophyllide a + NADH + H+ (R09055, EC 1.1.1.396). Catalysed by bacteriochlorophyllide a dehydrogenase: bchC (ACMVY4_10960).
- Bacteriochlorophyllide b => Geranylgeranyl bacteriochlorophyllide b. Bacteriochlorophyllide b + Geranylgeranyl diphosphate <=> Geranylgeranyl bacteriochlorophyllide b + Diphosphate (R11517, EC 2.5.1.133). Catalysed by chlorophyll/bacteriochlorophyll a synthase: chlG.
- Bacteriochlorophyllide a => Geranylgeranyl bacteriochlorophyllide a. Geranylgeranyl diphosphate + Bacteriochlorophyllide a <=> Geranylgeranyl bacteriochlorophyllide a + Diphosphate (R11514, EC 2.5.1.133). Catalysed by chlorophyll/bacteriochlorophyll a synthase: chlG.
- Chlorophyllide => 3-Hydroxyethylchlorophyllide a. Chlorophyllide + H2O <=> 3-Hydroxyethylchlorophyllide a (R09059, EC 4.2.1.165). Catalysed by 3-vinyl bacteriochlorophyllide hydratase: bchF.
- 3-Hydroxyethylchlorophyllide a => 3-Hydroxyethylbacteriochlorophyllide a. 3-Hydroxyethylchlorophyllide a + 2 Reduced ferredoxin + ATP + H2O + 2 H+ <=> 3-Hydroxyethylbacteriochlorophyllide a + 2 Oxidized ferredoxin + ADP + Orthophosphate (R09060, EC 1.3.7.15). Catalysed by 3,8-divinyl chlorophyllide a/chlorophyllide a reductase subunit Y: bchY; 3,8-divinyl chlorophyllide a/chlorophyllide a reductase subunit Z: bchZ.
- Chlorophyllide b => Chlorophyll b. Chlorophyllide b + Phytyl diphosphate <=> Chlorophyll b + Diphosphate (R09067, EC 2.5.1.62). Catalysed by chlorophyll/bacteriochlorophyll a synthase: chlG.
- Protochlorophyllide => Chlorophyllide. Chlorophyllide + Oxidized ferredoxin + 2 ADP + 2 Orthophosphate <=> Protochlorophyllide + Reduced ferredoxin + 2 ATP + 2 H2O (R06282, EC 1.3.7.7). Catalysed by light-independent protochlorophyllide reductase subunit L: bchL (ACMVY4_11055); light-independent protochlorophyllide reductase subunit B: bchB (ACMVY4_11065).
- Fe2+ => Fe3+. Oxygen + 4 Fe2+ + 4 H+ <=> 4 Fe3+ + 2 H2O (R00078, EC 1.16.3.1). Catalysed by bacterioferritin: bfr (ACMVY4_13095).

Modules complete in this genome
- Cobalamin biosynthesis, cobyrinate a,c-diamide => cobalamin (M00122)
